Tyrosine metabolism in Schizosaccharomyces pombe
Subsystem of ecModel_batch_improved (Yeast-Species-GEMs, ec_Schizosaccharomyces_pombe_GEM), a genome-scale metabolic model of Schizosaccharomyces pombe. It holds 97 reactions and 16 genes.

reaction | equation | compartment | EC | gene rule | PMID
mitochondrial alcohol dehydrogenase (arm) | acetaldehyde + H+ + NADH => pmet_r_0165 | mitochondrion | - | ADH4_SCHPO or ADH_SCHPO | -
mitochondrial alcohol dehydrogenase (No1) | pmet_r_0165 [mitochondrion] + 9.8155e-07 prot_Q09669 [cytoplasm] => ethanol [mitochondrion] + NAD [mitochondrion] | several | - | ADH4_SCHPO | -
mitochondrial alcohol dehydrogenase (No2) | 9.8155e-07 prot_P00332 [cytoplasm] + pmet_r_0165 [mitochondrion] => ethanol [mitochondrion] + NAD [mitochondrion] | several | - | ADH_SCHPO | -
aldehyde dehydrogenase (2-methylbutanol, NAD) (arm) | 2-methylbutanal + H+ + NADH => pmet_r_0166 | cytoplasm | - | FADH2_SCHPO or FADH1_SCHPO or ADH_SCHPO | -
aldehyde dehydrogenase (2-methylbutanol, NAD) (No1) | pmet_r_0166 + 8.9606e-07 prot_O74540 => 2-methylbutanol + NAD | cytoplasm | - | FADH2_SCHPO | -
aldehyde dehydrogenase (2-methylbutanol, NAD) (No2) | pmet_r_0166 + 8.9606e-07 prot_P78870 => 2-methylbutanol + NAD | cytoplasm | - | FADH1_SCHPO | -
aldehyde dehydrogenase (2-methylbutanol, NAD) (No3) | 1.6876e-07 prot_P00332 + pmet_r_0166 => 2-methylbutanol + NAD | cytoplasm | - | ADH_SCHPO | -
aldehyde dehydrogenase (2-methylbutanol, NAD) (arm) | 2-methylbutanal + H+ + NADH => pmet_r_0167 | mitochondrion | - | ADH4_SCHPO or ADH_SCHPO | -
aldehyde dehydrogenase (2-methylbutanol, NAD) (No1) | 1.6876e-07 prot_Q09669 [cytoplasm] + pmet_r_0167 [mitochondrion] => 2-methylbutanol [mitochondrion] + NAD [mitochondrion] | several | - | ADH4_SCHPO | -
aldehyde dehydrogenase (2-methylbutanol, NAD) (No2) | 1.6876e-07 prot_P00332 [cytoplasm] + pmet_r_0167 [mitochondrion] => 2-methylbutanol [mitochondrion] + NAD [mitochondrion] | several | - | ADH_SCHPO | -
aldehyde dehydrogenase (2-phenylethanol, NAD) (arm) | H+ + NADH + phenylacetaldehyde => pmet_r_0169 | cytoplasm | - | FADH2_SCHPO or FADH1_SCHPO or ADH_SCHPO | -
aldehyde dehydrogenase (2-phenylethanol, NAD) (No1) | 8.9606e-07 prot_O74540 + pmet_r_0169 => 2-phenylethanol + NAD | cytoplasm | - | FADH2_SCHPO | -
aldehyde dehydrogenase (2-phenylethanol, NAD) (No2) | 8.9606e-07 prot_P78870 + pmet_r_0169 => 2-phenylethanol + NAD | cytoplasm | - | FADH1_SCHPO | -
aldehyde dehydrogenase (2-phenylethanol, NAD) (No3) | 1.6876e-07 prot_P00332 + pmet_r_0169 => 2-phenylethanol + NAD | cytoplasm | - | ADH_SCHPO | -
aldehyde dehydrogenase (2-phenylethanol, NAD) (arm) | H+ + NADH + phenylacetaldehyde => pmet_r_0170 | mitochondrion | - | ADH4_SCHPO or ADH_SCHPO | -
aldehyde dehydrogenase (2-phenylethanol, NAD) (No1) | 1.6876e-07 prot_Q09669 [cytoplasm] + pmet_r_0170 [mitochondrion] => 2-phenylethanol [mitochondrion] + NAD [mitochondrion] | several | - | ADH4_SCHPO | -
aldehyde dehydrogenase (2-phenylethanol, NAD) (No2) | 1.6876e-07 prot_P00332 [cytoplasm] + pmet_r_0170 [mitochondrion] => 2-phenylethanol [mitochondrion] + NAD [mitochondrion] | several | - | ADH_SCHPO | -
aldehyde dehydrogenase (3-aminopropanal, NAD) (arm) | 3-aminopropanal + H2O + NAD => pmet_r_0172 | cytoplasm | - | YLX7_SCHPO or BADH_SCHPO | -
aldehyde dehydrogenase (3-aminopropanal, NAD) (No1) | pmet_r_0172 + 2.2731e-06 prot_Q9URW9 => beta-alanine + 2 H+ + NADH | cytoplasm | - | YLX7_SCHPO | -
aldehyde dehydrogenase (3-aminopropanal, NAD) (No2) | pmet_r_0172 + 6.5359e-05 prot_O59808 => beta-alanine + 2 H+ + NADH | cytoplasm | - | BADH_SCHPO | -
aldehyde dehydrogenase (isoamyl alcohol, NAD) (arm) | 3-methylbutanal + H+ + NADH => pmet_r_0179 | cytoplasm | - | FADH2_SCHPO or FADH1_SCHPO or ADH_SCHPO | -
aldehyde dehydrogenase (isoamyl alcohol, NAD) (No1) | 2.8993e-08 prot_O74540 + pmet_r_0179 => isoamylol + NAD | cytoplasm | - | FADH2_SCHPO | -
aldehyde dehydrogenase (isoamyl alcohol, NAD) (No2) | 2.8993e-08 prot_P78870 + pmet_r_0179 => isoamylol + NAD | cytoplasm | - | FADH1_SCHPO | -
aldehyde dehydrogenase (isoamyl alcohol, NAD) (No3) | 1.6876e-07 prot_P00332 + pmet_r_0179 => isoamylol + NAD | cytoplasm | - | ADH_SCHPO | -
aldehyde dehydrogenase (isoamyl alcohol, NAD) (arm) | 3-methylbutanal + H+ + NADH => pmet_r_0180 | mitochondrion | - | ADH4_SCHPO or ADH_SCHPO | -
aldehyde dehydrogenase (isoamyl alcohol, NAD) (No1) | 1.6876e-07 prot_Q09669 [cytoplasm] + pmet_r_0180 [mitochondrion] => isoamylol [mitochondrion] + NAD [mitochondrion] | several | - | ADH4_SCHPO | -
aldehyde dehydrogenase (isoamyl alcohol, NAD) (No2) | 1.6876e-07 prot_P00332 [cytoplasm] + pmet_r_0180 [mitochondrion] => isoamylol [mitochondrion] + NAD [mitochondrion] | several | - | ADH_SCHPO | -
aldehyde dehydrogenase (isobutyl alcohol, NAD) (arm) | H+ + isobutyraldehyde + NADH => pmet_r_0182 | cytoplasm | - | FADH2_SCHPO or FADH1_SCHPO or ADH_SCHPO | -
aldehyde dehydrogenase (isobutyl alcohol, NAD) (No1) | 8.9606e-07 prot_O74540 + pmet_r_0182 => isobutanol + NAD | cytoplasm | - | FADH2_SCHPO | -
aldehyde dehydrogenase (isobutyl alcohol, NAD) (No2) | 8.9606e-07 prot_P78870 + pmet_r_0182 => isobutanol + NAD | cytoplasm | - | FADH1_SCHPO | -
aldehyde dehydrogenase (isobutyl alcohol, NAD) (No3) | 1.6876e-07 prot_P00332 + pmet_r_0182 => isobutanol + NAD | cytoplasm | - | ADH_SCHPO | -
aldehyde dehydrogenase (isobutyl alcohol, NAD) (arm) | H+ + isobutyraldehyde + NADH => pmet_r_0183 | mitochondrion | - | ADH4_SCHPO or ADH_SCHPO | -
aldehyde dehydrogenase (isobutyl alcohol, NAD) (No1) | 1.6876e-07 prot_Q09669 [cytoplasm] + pmet_r_0183 [mitochondrion] => isobutanol [mitochondrion] + NAD [mitochondrion] | several | - | ADH4_SCHPO | -
aldehyde dehydrogenase (isobutyl alcohol, NAD) (No2) | 1.6876e-07 prot_P00332 [cytoplasm] + pmet_r_0183 [mitochondrion] => isobutanol [mitochondrion] + NAD [mitochondrion] | several | - | ADH_SCHPO | -
aldehyde dehydrogenase (phenylacetaldehyde, NAD) (No1) | H2O + NAD + phenylacetaldehyde + 5.5556e-06 prot_Q9URW9 => 2 H+ + NADH + phenylacetic acid | cytoplasm | - | YLX7_SCHPO | -
aldehyde dehydrogenase (tryptophol, NAD) (arm) | H+ + indol-3-ylacetaldehyde + NADH => pmet_r_0186 | cytoplasm | - | FADH2_SCHPO or FADH1_SCHPO or ADH_SCHPO | -
aldehyde dehydrogenase (tryptophol, NAD) (No1) | 8.9606e-07 prot_O74540 + pmet_r_0186 => NAD + tryptophol | cytoplasm | - | FADH2_SCHPO | -
aldehyde dehydrogenase (tryptophol, NAD) (No2) | 8.9606e-07 prot_P78870 + pmet_r_0186 => NAD + tryptophol | cytoplasm | - | FADH1_SCHPO | -
aldehyde dehydrogenase (tryptophol, NAD) (No3) | 1.6876e-07 prot_P00332 + pmet_r_0186 => NAD + tryptophol | cytoplasm | - | ADH_SCHPO | -
aldehyde dehydrogenase (tryptophol, NAD) (arm) | H+ + indol-3-ylacetaldehyde + NADH => pmet_r_0187 | mitochondrion | - | ADH4_SCHPO or ADH_SCHPO | -
aldehyde dehydrogenase (tryptophol, NAD) (No1) | 1.6876e-07 prot_Q09669 [cytoplasm] + pmet_r_0187 [mitochondrion] => NAD [mitochondrion] + tryptophol [mitochondrion] | several | - | ADH4_SCHPO | -
aldehyde dehydrogenase (tryptophol, NAD) (No2) | 1.6876e-07 prot_P00332 [cytoplasm] + pmet_r_0187 [mitochondrion] => NAD [mitochondrion] + tryptophol [mitochondrion] | several | - | ADH_SCHPO | -
formaldehyde dehydrogenase (arm) | formaldehyde + glutathione + NAD => pmet_r_0443 | cytoplasm | - | FADH2_SCHPO or FADH1_SCHPO | -
formaldehyde dehydrogenase (No1) | 3.1458e-06 prot_O74540 + pmet_r_0443 => H+ + NADH + S-formylglutathione | cytoplasm | - | FADH2_SCHPO | -
formaldehyde dehydrogenase (No2) | 3.1458e-06 prot_P78870 + pmet_r_0443 => H+ + NADH + S-formylglutathione | cytoplasm | - | FADH1_SCHPO | -
succinate-semialdehyde dehydrogenase (NADP) (arm) | H2O + NADP(+) + succinic semialdehyde => pmet_r_1023 | cytoplasm | - | SSDH1_SCHPO or SSDH2_SCHPO | -
succinate-semialdehyde dehydrogenase (NADP) (No1) | pmet_r_1023 + 1.5783e-06 prot_Q9US47 => 2 H+ + NADPH + succinate | cytoplasm | - | SSDH1_SCHPO | -
succinate-semialdehyde dehydrogenase (NADP) (No2) | pmet_r_1023 + 1.5783e-06 prot_Q9UTM8 => 2 H+ + NADPH + succinate | cytoplasm | - | SSDH2_SCHPO | -
2-aminoadipate transaminase (arm) | 2-oxoadipic acid + L-glutamate => pmet_r_0018 | cytoplasm | - | YDT4_SCHPO or AATR2_SCHPO or AATR3_SCHPO or AATR1_SCHPO | -
2-aminoadipate transaminase (No1) | pmet_r_0018 + 1.917e-06 prot_O14209 => 2-oxoglutarate + L-2-aminoadipate | cytoplasm | - | YDT4_SCHPO | -
aspartate transaminase (arm) | 2-oxoglutarate + L-aspartate => pmet_r_0216 | cytoplasm | - | AATC_SCHPO or AATM_SCHPO | -
aspartate transaminase (No1) | pmet_r_0216 + 8.6266e-07 prot_O42652 => L-glutamate + oxaloacetate | cytoplasm | - | AATC_SCHPO | -
histidinol-phosphate transaminase (No1) | 3-(imidazol-4-yl)-2-oxopropyl dihydrogen phosphate + L-glutamate + 0.0060386 prot_P36605 => 2-oxoglutarate + L-histidinol phosphate | cytoplasm | - | HIS8_SCHPO | -
L-erythro-4-hydroxyglutamate:2-oxoglutarate aminotransferase (No1) | 2-oxoglutarate + erythro-4-hydroxy-L-glutamic acid + 8.6266e-07 prot_O42652 => 4-hydroxy-2-oxoglutarate + L-glutamate | cytoplasm | - | AATC_SCHPO | -
tyrosine transaminase (arm) | 3-(4-hydroxyphenyl)pyruvate + L-glutamate => pmet_r_1063 | cytoplasm | - | AATR2_SCHPO or AATR3_SCHPO or AATR1_SCHPO | -
tyrosine transaminase (No1) | 1.0823e-05 prot_O94570 + pmet_r_1063 => 2-oxoglutarate + L-tyrosine | cytoplasm | - | AATR2_SCHPO | -
phenylalanine transaminase (arm) | 2-oxoglutarate + L-phenylalanine => pmet_r_0851 | cytoplasm | - | AATR2_SCHPO or AATR3_SCHPO or AATR1_SCHPO | -
phenylalanine transaminase (No1) | 1.0823e-05 prot_O94570 + pmet_r_0851 => keto-phenylpyruvate + L-glutamate | cytoplasm | - | AATR2_SCHPO | -
phenylalanine transaminase (reversible) (arm) | keto-phenylpyruvate + L-glutamate => pmet_r_0851_REV | cytoplasm | - | AATR2_SCHPO or AATR3_SCHPO or AATR1_SCHPO | -
phenylalanine transaminase (reversible) (No1) | 1.0823e-05 prot_O94570 + pmet_r_0851_REV => 2-oxoglutarate + L-phenylalanine | cytoplasm | - | AATR2_SCHPO | -
tryptophan transaminase (arm) | 2-oxoglutarate + L-tryptophan => pmet_r_1056 | cytoplasm | - | AATR2_SCHPO or AATR3_SCHPO or AATR1_SCHPO | -
tryptophan transaminase (No1) | 1.0823e-05 prot_O94570 + pmet_r_1056 => indole-3-pyruvate + L-glutamate | cytoplasm | - | AATR2_SCHPO | -
aspartate transaminase (reversible) (arm) | L-glutamate + oxaloacetate => pmet_r_0216_REV | cytoplasm | - | AATC_SCHPO or AATM_SCHPO | -
aspartate transaminase (reversible) (No1) | 4.8393e-07 prot_O42652 + pmet_r_0216_REV => 2-oxoglutarate + L-aspartate | cytoplasm | - | AATC_SCHPO | -
2-aminoadipate transaminase (reversible) (arm) | 2-oxoglutarate + L-2-aminoadipate => pmet_r_0018_REV | cytoplasm | - | YDT4_SCHPO or AATR2_SCHPO or AATR3_SCHPO or AATR1_SCHPO | -
2-aminoadipate transaminase (reversible) (No1) | 4.5612e-05 prot_O14209 + pmet_r_0018_REV => 2-oxoadipic acid + L-glutamate | cytoplasm | - | YDT4_SCHPO | -
2-aminoadipate transaminase (reversible) (No2) | 1.0823e-05 prot_O94570 + pmet_r_0018_REV => 2-oxoadipic acid + L-glutamate | cytoplasm | - | AATR2_SCHPO | -
2-aminoadipate transaminase (reversible) (No3) | 1.0823e-05 prot_Q9Y7S6 + pmet_r_0018_REV => 2-oxoadipic acid + L-glutamate | cytoplasm | - | AATR3_SCHPO | -
2-aminoadipate transaminase (reversible) (No4) | 1.0823e-05 prot_O14192 + pmet_r_0018_REV => 2-oxoadipic acid + L-glutamate | cytoplasm | - | AATR1_SCHPO | -
tyrosine transaminase (reversible) (arm) | 2-oxoglutarate + L-tyrosine => pmet_r_1063_REV | cytoplasm | - | AATR2_SCHPO or AATR3_SCHPO or AATR1_SCHPO | -
tyrosine transaminase (reversible) (No1) | 1.0823e-05 prot_O94570 + pmet_r_1063_REV => 3-(4-hydroxyphenyl)pyruvate + L-glutamate | cytoplasm | - | AATR2_SCHPO | -
tyrosine transaminase (reversible) (No2) | 1.0823e-05 prot_Q9Y7S6 + pmet_r_1063_REV => 3-(4-hydroxyphenyl)pyruvate + L-glutamate | cytoplasm | - | AATR3_SCHPO | -
tyrosine transaminase (reversible) (No3) | 1.0823e-05 prot_O14192 + pmet_r_1063_REV => 3-(4-hydroxyphenyl)pyruvate + L-glutamate | cytoplasm | - | AATR1_SCHPO | -
aspartate transaminase (reversible) (No2) | 4.8393e-07 prot_O94320 + pmet_r_0216_REV => 2-oxoglutarate + L-aspartate | cytoplasm | - | AATM_SCHPO | -
tryptophan transaminase (No2) | 1.0823e-05 prot_Q9Y7S6 + pmet_r_1056 => indole-3-pyruvate + L-glutamate | cytoplasm | - | AATR3_SCHPO | -
tryptophan transaminase (No3) | 1.0823e-05 prot_O14192 + pmet_r_1056 => indole-3-pyruvate + L-glutamate | cytoplasm | - | AATR1_SCHPO | -
phenylalanine transaminase (reversible) (No2) | 1.0823e-05 prot_Q9Y7S6 + pmet_r_0851_REV => 2-oxoglutarate + L-phenylalanine | cytoplasm | - | AATR3_SCHPO | -
phenylalanine transaminase (reversible) (No3) | 1.0823e-05 prot_O14192 + pmet_r_0851_REV => 2-oxoglutarate + L-phenylalanine | cytoplasm | - | AATR1_SCHPO | -
phenylalanine transaminase (No2) | 1.0823e-05 prot_Q9Y7S6 + pmet_r_0851 => keto-phenylpyruvate + L-glutamate | cytoplasm | - | AATR3_SCHPO | -
phenylalanine transaminase (No3) | 1.0823e-05 prot_O14192 + pmet_r_0851 => keto-phenylpyruvate + L-glutamate | cytoplasm | - | AATR1_SCHPO | -
tyrosine transaminase (No2) | 1.0823e-05 prot_Q9Y7S6 + pmet_r_1063 => 2-oxoglutarate + L-tyrosine | cytoplasm | - | AATR3_SCHPO | -
tyrosine transaminase (No3) | 1.0823e-05 prot_O14192 + pmet_r_1063 => 2-oxoglutarate + L-tyrosine | cytoplasm | - | AATR1_SCHPO | -
aspartate transaminase (No2) | pmet_r_0216 + 8.6266e-07 prot_O94320 => L-glutamate + oxaloacetate | cytoplasm | - | AATM_SCHPO | -
2-aminoadipate transaminase (No2) | pmet_r_0018 + 1.0823e-05 prot_O94570 => 2-oxoglutarate + L-2-aminoadipate | cytoplasm | - | AATR2_SCHPO | -
2-aminoadipate transaminase (No3) | pmet_r_0018 + 1.0823e-05 prot_Q9Y7S6 => 2-oxoglutarate + L-2-aminoadipate | cytoplasm | - | AATR3_SCHPO | -
2-aminoadipate transaminase (No4) | pmet_r_0018 + 1.0823e-05 prot_O14192 => 2-oxoglutarate + L-2-aminoadipate | cytoplasm | - | AATR1_SCHPO | -
alcohol dehydrogenase (ethanol to acetaldehyde) (No1) | ethanol + NAD + 3.1023e-07 prot_P00332 => acetaldehyde + H+ + NADH | cytoplasm | - | ADH_SCHPO | -
alcohol dehydrogenase, (acetaldehyde to ethanol) (No1) | acetaldehyde + H+ + NADH + 9.8155e-07 prot_P00332 => ethanol + NAD | cytoplasm | - | ADH_SCHPO | -
acetaldehyde dehydrogenase (arm) | acetaldehyde + H2O + NAD => pmet_r_2116 | cytoplasm | - | YLX7_SCHPO or YF19_SCHPO | -
acetaldehyde dehydrogenase (No1) | 7.7375e-06 prot_Q9URW9 + pmet_r_2116 => acetate + H+ + NADH | cytoplasm | - | YLX7_SCHPO | -
acetaldehyde dehydrogenase (No2) | 7.7375e-06 prot_O14293 + pmet_r_2116 => acetate + H+ + NADH | cytoplasm | - | YF19_SCHPO | -
aspartate transaminase (No1) | L-glutamate [mitochondrion] + oxaloacetate [mitochondrion] + 4.8393e-07 prot_O94320 [cytoplasm] => 2-oxoglutarate [mitochondrion] + L-aspartate [mitochondrion] | several | - | AATM_SCHPO | -
L-erythro-4-hydroxyglutamate:2-oxoglutarate aminotransferase (No1) | 2-oxoglutarate [mitochondrion] + erythro-4-hydroxy-L-glutamic acid [mitochondrion] + 8.6266e-07 prot_O94320 [cytoplasm] => 4-hydroxy-2-oxoglutarate [mitochondrion] + L-glutamate [mitochondrion] | several | - | AATM_SCHPO | -
aspartate transaminase (No1) | 2-oxoglutarate [peroxisome] + L-aspartate [peroxisome] + 8.6266e-07 prot_O42652 [cytoplasm] => L-glutamate [peroxisome] + oxaloacetate [peroxisome] | several | - | AATC_SCHPO | -
tyrosine transaminase (No1) | 3-(4-hydroxyphenyl)pyruvate [peroxisome] + L-glutamate [peroxisome] + 1.9841e-05 prot_O42652 [cytoplasm] => 2-oxoglutarate [peroxisome] + L-tyrosine [peroxisome] | several | - | AATC_SCHPO | -
L-erythro-4-hydroxyglutamate:2-oxoglutarate aminotransferase (No1) | 2-oxoglutarate [peroxisome] + erythro-4-hydroxy-L-glutamic acid [peroxisome] + 8.6266e-07 prot_O42652 [cytoplasm] => 4-hydroxy-2-oxoglutarate [peroxisome] + L-glutamate [peroxisome] | several | - | AATC_SCHPO | -
aspartate transaminase (reversible) (No1) | L-glutamate [peroxisome] + oxaloacetate [peroxisome] + 4.8393e-07 prot_O42652 [cytoplasm] => 2-oxoglutarate [peroxisome] + L-aspartate [peroxisome] | several | - | AATC_SCHPO | -

Genes: YDT4_SCHPO, AATR2_SCHPO, AATR3_SCHPO, AATR1_SCHPO, ADH_SCHPO, ADH4_SCHPO, FADH2_SCHPO, FADH1_SCHPO, YLX7_SCHPO, BADH_SCHPO, AATC_SCHPO, AATM_SCHPO, HIS8_SCHPO, SSDH1_SCHPO, SSDH2_SCHPO, YF19_SCHPO